Pantothenate and CoA biosynthesis - Pimephales promelas (fathead minnow)
KEGG pathway pprm00770
Organism: Pimephales promelas (fathead minnow) (Eukaryotes > Animals > Fishes > Cypriniformes)
The steps and any description are KEGG's general ones. This genome's genes are matched to them by orthology.
Class: Metabolism > Metabolism of cofactors and vitamins

Coenzyme A biosynthesis, pantothenate => CoA (module M00120, complete in this genome):
Step 1: Pantothenate => D-4'-Phosphopantothenate. ATP + Pantothenate <=> ADP + D-4'-Phosphopantothenate (R03018, EC 2.7.1.33). Catalysed by type II pantothenate kinase: pank1a (120468461), pank2 (120479875), pank1b (120488770).
Step 2: D-4'-Phosphopantothenate => (R)-4'-Phosphopantothenoyl-L-cysteine. ATP + D-4'-Phosphopantothenate + L-Cysteine <=> AMP + Diphosphate + (R)-4'-Phosphopantothenoyl-L-cysteine (R04230, EC 6.3.2.51). Catalysed by phosphopantothenate---cysteine ligase (ATP): ppcs (120480647).
Step 3: (R)-4'-Phosphopantothenoyl-L-cysteine => Pantetheine 4'-phosphate. (R)-4'-Phosphopantothenoyl-L-cysteine <=> Pantetheine 4'-phosphate + CO2 (R03269, EC 4.1.1.36). Catalysed by phosphopantothenoylcysteine decarboxylase: ppcdc (120494217).
Step 4: Pantetheine 4'-phosphate <=> Dephospho-CoA. ATP + Pantetheine 4'-phosphate <=> Diphosphate + Dephospho-CoA (R03035, EC 2.7.7.3). Catalysed by phosphopantetheine adenylyltransferase / dephospho-CoA kinase: coasy (120488049).
Step 5: Dephospho-CoA => CoA. ATP + Dephospho-CoA <=> ADP + CoA (R00130, EC 2.7.1.24). Catalysed by dephospho-CoA kinase: dcakd (120488438); phosphopantetheine adenylyltransferase / dephospho-CoA kinase: coasy.

Pyrimidine degradation, uracil => beta-alanine, thymine => 3-aminoisobutanoate (module M00046, complete in this genome):
Step 1: Uracil <=> 5,6-Dihydrouracil. 5,6-Dihydrouracil + NADP+ <=> Uracil + NADPH + H+ (R00978, EC 1.3.1.2). Catalysed by dihydropyrimidine dehydrogenase (NADP+): dpyda (120478773), dpydb (120483195).
Step 2: 5,6-Dihydrouracil => 3-Ureidopropionate. 5,6-Dihydrouracil + H2O <=> 3-Ureidopropionate (R02269, EC 3.5.2.2). Catalysed by dihydropyrimidinase: dpys (120462258).
Step 3: 3-Ureidopropionate => beta-Alanine. 3-Ureidopropionate + H2O <=> beta-Alanine + CO2 + Ammonia (R00905, EC 3.5.1.6). Catalysed by beta-ureidopropionase: upb1 (120484556).
Step 4: New starting compound: Thymine => (R)-5,6-Dihydrothymine. (R)-5,6-Dihydrothymine + NADP+ <=> Thymine + NADPH + H+ (R01415, EC 1.3.1.2). Catalysed by dihydropyrimidine dehydrogenase (NADP+): dpyda, dpydb.
Step 5: (R)-5,6-Dihydrothymine => (R)-3-Ureidoisobutyrate. (R)-5,6-Dihydrothymine + H2O <=> (R)-3-Ureidoisobutyrate (R03055, EC 3.5.2.2). Catalysed by dihydropyrimidinase: dpys.
Step 6: (R)-3-Ureidoisobutyrate => (R)-3-Amino-2-methylpropanoate. (R)-3-Ureidoisobutyrate + H2O <=> (R)-3-Amino-2-methylpropanoate + CO2 + Ammonia (R04666, EC 3.5.1.6). Catalysed by beta-ureidopropionase: upb1.

Further reactions:
L-Valine <=> 3-Methyl-2-oxobutanoic acid. L-Valine + 2-Oxoglutarate <=> 3-Methyl-2-oxobutanoic acid + L-Glutamate (R01214, EC 2.6.1.42). Catalysed by branched-chain amino acid aminotransferase: bcat1 (120477042), bcat2 (120489797).
L-Aspartate => beta-Alanine. L-Aspartate <=> beta-Alanine + CO2 (R00489, EC 4.1.1.11). Catalysed by sulfinoalanine decarboxylase / aspartate 1-decarboxylase: csad (120462882).
3-Aminopropanal => beta-Alanine. 3-Aminopropanal + NAD+ + H2O <=> beta-Alanine + NADH + H+ (R00904, EC 1.2.1.3). Catalysed by aldehyde dehydrogenase (NAD+): aldh2.2 (120472096), aldh3a1 (120478684), aldh3a2a (120478685), aldh3a2b (120482441), aldh16a1 (120489575).
Pantetheine 4'-phosphate <=> Dephospho-CoA. Dephospho-CoA + H2O <=> Pantetheine 4'-phosphate + AMP (R03036, EC 3.6.1.9). Catalysed by ectonucleotide pyrophosphatase/phosphodiesterase family member 1/3: 120474014, enpp1 (120493788).
CoA + Apo-[acyl-carrier protein] => Acyl-carrier protein + Adenosine 3',5'-bisphosphate. CoA + Apo-[acyl-carrier protein] <=> Adenosine 3',5'-bisphosphate + Acyl-carrier protein (R01625, EC 2.7.8.-). Catalysed by 4'-phosphopantetheinyl transferase: aasdhppt (120470836).
Pantetheine => Pantetheine 4'-phosphate. ATP + Pantetheine <=> ADP + Pantetheine 4'-phosphate (R02971, EC 2.7.1.33). Catalysed by type II pantothenate kinase: pank1a, pank2, pank1b.
N-((R)-Pantothenoyl)-L-cysteine => (R)-4'-Phosphopantothenoyl-L-cysteine. ATP + N-((R)-Pantothenoyl)-L-cysteine <=> ADP + (R)-4'-Phosphopantothenoyl-L-cysteine (R04391, EC 2.7.1.33). Catalysed by type II pantothenate kinase: pank1a, pank2, pank1b.

Modules complete in this genome:
Pyrimidine degradation, uracil => beta-alanine, thymine => 3-aminoisobutanoate (M00046)
Coenzyme A biosynthesis, pantothenate => CoA (M00120)
